5-phospho-alpha-D-ribose 1-diphosphate biosynthesis in Deinococcus indicus

Class: Metabolic intermediate biosynthesis. Proteins placed by automatic annotation (unreviewed entries).

Member: phosphopentomutase (EC 5.4.2.7). Genes: deoB (CBQ26_08475, A0A2D0A7L9)
  alpha-D-ribose 1-phosphate = D-ribose 5-phosphate [RHEA:18793]
  2-deoxy-alpha-D-ribose 1-phosphate = 2-deoxy-D-ribose 5-phosphate [RHEA:27658]
